A KEGG organism pathway
Organism: Rouxiella badensis subsp. acadiensis (Prokaryotes > Bacteria > Enterobacteria > Rouxiella)
Genes are placed on KEGG's reference pathway by orthology. The organism may not use every step.

## Reaction sequence 1
1) beta-D-Glucose 6-phosphate => D-Glucono-1,5-lactone 6-phosphate. beta-D-Glucose 6-phosphate + NADP+ <=> D-Glucono-1,5-lactone 6-phosphate + NADPH + H+ (R02736, EC 1.1.1.363, 1.1.1.49). Catalysed by glucose-6-phosphate 1-dehydrogenase: zwf (H2866_17730). Alternatively: beta-D-Glucose 6-phosphate + NAD+ <=> D-Glucono-1,5-lactone 6-phosphate + NADH + H+ (R10907, EC 1.1.1.363). Catalysed by glucose-6-phosphate 1-dehydrogenase: zwf.
2) D-Glucono-1,5-lactone 6-phosphate => 6-Phospho-D-gluconate. D-Glucono-1,5-lactone 6-phosphate + H2O <=> 6-Phospho-D-gluconate (R02035, EC 3.1.1.31). Catalysed by 6-phosphogluconolactonase: pgl (H2866_17735); 6-phosphogluconolactonase: H2866_00540, H2866_10125, pgl (H2866_13730).
3) 6-Phospho-D-gluconate => D-Ribulose 5-phosphate. 6-Phospho-D-gluconate + NADP+ <=> D-Ribulose 5-phosphate + CO2 + NADPH + H+ (R01528, EC 1.1.1.44). Catalysed by 6-phosphogluconate dehydrogenase: gndA (H2866_20920). Alternatively: 6-Phospho-D-gluconate + NAD+ <=> D-Ribulose 5-phosphate + CO2 + NADH + H+ (R10221, EC 1.1.1.343). Catalysed by 6-phosphogluconate dehydrogenase: gndA.
4) D-Ribulose 5-phosphate <=> D-Xylulose 5-phosphate (R01529, EC 5.1.3.1). Catalysed by ribulose-phosphate 3-epimerase: rpe (H2866_06795).
5) From the product of step 3: D-Ribulose 5-phosphate <=> D-Ribose 5-phosphate. D-Ribose 5-phosphate <=> D-Ribulose 5-phosphate (R01056, EC 5.3.1.6). Catalysed by ribose 5-phosphate isomerase A: rpiA (H2866_04670); ribose 5-phosphate isomerase B: rpiB (H2866_02245).
6) D-Ribose 5-phosphate + D-Xylulose 5-phosphate <=> Sedoheptulose 7-phosphate + D-Glyceraldehyde 3-phosphate. Sedoheptulose 7-phosphate + D-Glyceraldehyde 3-phosphate <=> D-Ribose 5-phosphate + D-Xylulose 5-phosphate (R01641, EC 2.2.1.1). Catalysed by transketolase: tkt (H2866_02255), tkt (H2866_04735), H2866_21065, H2866_21070.
7) Sedoheptulose 7-phosphate + D-Glyceraldehyde 3-phosphate <=> D-Erythrose 4-phosphate + D-Fructose 6-phosphate (R08575, EC 2.2.1.2). Catalysed by transaldolase: tal (H2866_02250), tal (H2866_10875).
8) D-Erythrose 4-phosphate + D-Xylulose 5-phosphate <=> D-Fructose 6-phosphate + D-Glyceraldehyde 3-phosphate. D-Fructose 6-phosphate + D-Glyceraldehyde 3-phosphate <=> D-Erythrose 4-phosphate + D-Xylulose 5-phosphate (R01067, EC 2.2.1.1). Catalysed by transketolase: tkt, H2866_21065, H2866_21070.
9) D-Fructose 6-phosphate <=> alpha-D-Glucose 6-phosphate. alpha-D-Glucose 6-phosphate <=> D-Fructose 6-phosphate (R13199, EC 5.3.1.9). Catalysed by glucose-6-phosphate isomerase: pgi (H2866_09630).
10) alpha-D-Glucose 6-phosphate <=> beta-D-Glucose 6-phosphate (R02739, EC 5.3.1.9). Catalysed by glucose-6-phosphate isomerase: pgi.

## Reaction sequence 2 (genes listed for only part of it)
1) D-Ribulose 5-phosphate + Formaldehyde <=> D-arabino-Hex-3-ulose 6-phosphate. Reaction R05338. No gene is listed for this step.
2) D-arabino-Hex-3-ulose 6-phosphate <=> D-Fructose 6-phosphate. Reaction R05339. No gene is listed for this step.
3) D-Fructose 6-phosphate => D-Fructose 1,6-bisphosphate. ATP + D-Fructose 6-phosphate <=> ADP + D-Fructose 1,6-bisphosphate (R00756, EC 2.7.1.11). Catalysed by 6-phosphofructokinase 1: pfkA (H2866_08580).
4) D-Fructose 1,6-bisphosphate <=> D-Glyceraldehyde 3-phosphate. D-Fructose 1,6-bisphosphate <=> Glycerone phosphate + D-Glyceraldehyde 3-phosphate (R01068, EC 4.1.2.13). Catalysed by fructose-bisphosphate aldolase, class II: fbaA (H2866_04720).

## Further reactions
2-Dehydro-3-deoxy-6-phospho-D-gluconate <=> D-Glyceraldehyde 3-phosphate + Pyruvate (R05605, EC 4.1.2.14). Catalysed by 2-dehydro-3-deoxyphosphogluconate aldolase / (4S)-4-hydroxy-2-oxoglutarate aldolase: H2866_17740.
D-Ribose 5-phosphate <=> 5-Phospho-alpha-D-ribose 1-diphosphate. ATP + D-Ribose 5-phosphate <=> AMP + 5-Phospho-alpha-D-ribose 1-diphosphate (R01049, EC 2.7.6.1). Catalysed by ribose-phosphate pyrophosphokinase: prs (H2866_17300).
2-Dehydro-3-deoxy-D-gluconate => 2-Dehydro-3-deoxy-6-phospho-D-gluconate. ATP + 2-Dehydro-3-deoxy-D-gluconate <=> ADP + 2-Dehydro-3-deoxy-6-phospho-D-gluconate (R01541, EC 2.7.1.45). Catalysed by 2-dehydro-3-deoxygluconokinase: H2866_07435.
D-Fructose 1,6-bisphosphate => D-Fructose 6-phosphate. D-Fructose 1,6-bisphosphate + H2O <=> D-Fructose 6-phosphate + Orthophosphate (R00762, EC 3.1.3.11). Catalysed by fructose-1,6-bisphosphatase II: glpX (H2866_08605); fructose-1,6-bisphosphatase I: fbp (H2866_05935).
alpha-D-Glucose 6-phosphate <=> beta-D-Fructose 6-phosphate (R02740, EC 5.3.1.9). Catalysed by glucose-6-phosphate isomerase: pgi.
D-Gluconic acid => 6-Phospho-D-gluconate. ATP + D-Gluconic acid <=> ADP + 6-Phospho-D-gluconate (R01737, EC 2.7.1.12). Catalysed by gluconokinase: H2866_07075.
D-Gluconic acid <=> 2-Keto-D-gluconic acid. D-Gluconic acid + NADP+ <=> 2-Keto-D-gluconic acid + NADPH + H+ (R01739, EC 1.1.1.215). Catalysed by glyoxylate/hydroxypyruvate/2-ketogluconate reductase: H2866_07820.
D-Gluconic acid => 2-Keto-D-gluconic acid. D-Gluconic acid + FAD <=> 2-Keto-D-gluconic acid + FADH2 (R01741, EC 1.1.99.3). Catalysed by gluconate 2-dehydrogenase alpha chain: H2866_00910, H2866_04435, H2866_04905, H2866_13910, H2866_17270, H2866_17615, H2866_21485; gluconate 2-dehydrogenase gamma chain: H2866_00905, H2866_04440, H2866_04900, H2866_13905, H2866_17620, H2866_21490.
D-Glucose => D-Glucono-1,5-lactone. D-Glucose + Quinone <=> D-Glucono-1,5-lactone + Hydroquinone (R00305, EC 1.1.5.9). Catalysed by glucose dehydrogenase: H2866_20150.
D-Glucono-1,5-lactone => D-Gluconic acid. D-Glucono-1,5-lactone + H2O <=> D-Gluconic acid (R01519, EC 3.1.1.17). Catalysed by gluconolactonase: H2866_04955.
D-Ribose <=> D-Ribose 5-phosphate. ATP + D-Ribose <=> ADP + D-Ribose 5-phosphate (R01051, EC 2.7.1.15). Catalysed by ribokinase: H2866_00560, rbsK (H2866_04530), H2866_04985, rbsK (H2866_06965), rbsK (H2866_08100), H2866_20105.
alpha-D-Ribose 1-phosphate <=> D-Ribose 5-phosphate (R01057, EC 5.4.2.2, 5.4.2.7). Catalysed by phosphoglucomutase: pgm (H2866_13410); phosphopentomutase: deoB (H2866_10735).
beta-D-Glucose <=> D-Glucono-1,5-lactone. beta-D-Glucose + NAD+ <=> D-Glucono-1,5-lactone + NADH + H+ (R01520, EC 1.1.1.47). Catalysed by glucose 1-dehydrogenase: H2866_13030.
beta-D-Glucose <=> D-Glucono-1,5-lactone. beta-D-Glucose + NADP+ <=> D-Glucono-1,5-lactone + NADPH + H+ (R01521, EC 1.1.1.47). Catalysed by glucose 1-dehydrogenase: H2866_13030.
2-Deoxy-D-ribose 1-phosphate <=> 2-Deoxy-D-ribose 5-phosphate (R02749, EC 5.4.2.7). Catalysed by phosphopentomutase: deoB.
2-Deoxy-D-ribose 5-phosphate <=> D-Glyceraldehyde 3-phosphate. 2-Deoxy-D-ribose 5-phosphate <=> D-Glyceraldehyde 3-phosphate + Acetaldehyde (R01066, EC 4.1.2.4). Catalysed by deoxyribose-phosphate aldolase: deoC (H2866_10725).
Deoxyribose <=> 2-Deoxy-D-ribose 5-phosphate. 2-Deoxy-D-ribose 5-phosphate + ADP <=> Deoxyribose + ATP (R02750, EC 2.7.1.15). Catalysed by ribokinase: H2866_00560, rbsK, H2866_04985, H2866_20105.
D-Glucose => D-Glucono-1,5-lactone. D-Glucose + Ubiquinone <=> D-Glucono-1,5-lactone + Ubiquinol (R06620, EC 1.1.5.2). Catalysed by quinoprotein glucose dehydrogenase: H2866_13105.
D-Ribose 1,5-bisphosphate => 5-Phospho-alpha-D-ribose 1-diphosphate. D-Ribose 1,5-bisphosphate + ATP <=> 5-Phospho-alpha-D-ribose 1-diphosphate + ADP (R06836, EC 2.7.4.23). Catalysed by ribose 1,5-bisphosphokinase: phnN (H2866_05685).

The pathway described above: Pentose phosphate pathway - Rouxiella badensis subsp. acadiensis
KEGG pathway rbad00030
Class: Metabolism > Carbohydrate metabolism

The pentose phosphate pathway is a process of glucose turnover that produces NADPH as reducing equivalents and pentoses as essential parts of nucleotides. There are two different phases in the pathway. One is irreversible oxidative phase in which glucose-6P is converted to ribulose-5P by oxidative decarboxylation, and NADPH is generated. The other is reversible non-oxidative phase in which phosphorylated sugars are interconverted to generate xylulose-5P, ribulose-5P, and ribose-5P. Phosphoribosyl pyrophosphate (PRPP) formed from ribose-5P is an activated compound used in the biosynthesis of histidine and purine/pyrimidine nucleotides. This pathway map also shows the Entner-Doudoroff pathway where 6-P-gluconate is dehydrated and then cleaved into pyruvate and glyceraldehyde-3P.

## Modules complete in this genome
Glucuronate degradation, glucuronate => pyruvate + glyceraldehyde-3P (M00061)
Pentose phosphate pathway (Pentose phosphate cycle) (M00004)
PRPP biosynthesis, ribose-5P => PRPP (M00005)
Pentose phosphate pathway, oxidative phase, glucose-6P => ribulose-5P (M00006)
Pentose phosphate pathway, non-oxidative phase, fructose-6P => ribose-5P (M00007)
